Organism: Lachnellula cervina. Proteins placed by automatic annotation (unreviewed entries).

Sub-pathway: nicotinate D-ribonucleotide from nicotinate
Step 1 of 1: nicotinate phosphoribosyltransferase (EC 6.3.4.21). Genes: NPT1 (LCER1_G005836, A0A7D8UKP6)
  5-phospho-alpha-D-ribose 1-diphosphate + nicotinate + ATP + H2O = nicotinate beta-D-ribonucleotide + ADP + phosphate + diphosphate [RHEA:36163]

Sub-pathway: quinolinate from L-kynurenine
Step 1 of 3: kynurenine 3-monooxygenase (EC 1.14.13.9). Genes: nic-3 (LCER1_G001461, A0A7D8YYP6)
  L-kynurenine + NADPH + O2 + H(+) = 3-hydroxy-L-kynurenine + NADP(+) + H2O [RHEA:20545]
Step 2 of 3: kynureninase (EC 3.7.1.3). Genes: kyn-2 (LCER1_G004491, A0A7D8UYZ4)
  L-kynurenine + H2O = anthranilate + L-alanine + H(+) [RHEA:16813]
  3-hydroxy-L-kynurenine + H2O = 3-hydroxyanthranilate + L-alanine + H(+) [RHEA:25143]
Step 2 of 3: kynureninase (EC 3.7.1.3). Genes: bna5 (LCER1_G002830, A0A7D8UQ90)
  3-hydroxy-L-kynurenine + H2O = 3-hydroxyanthranilate + L-alanine + H(+) [RHEA:25143]
  L-kynurenine + H2O = anthranilate + L-alanine + H(+) [RHEA:16813]
Step 3 of 3: 3-hydroxyanthranilate 3,4-dioxygenase (EC 1.13.11.6). Genes: bna1 (LCER1_G007449, A0A7D8YS22)
  3-hydroxyanthranilate + O2 = (2Z,4Z)-2-amino-3-carboxymuconate 6-semialdehyde [RHEA:17953]

Sub-pathway: nicotinate D-ribonucleotide from quinolinate
Step 1 of 1: nicotinate-nucleotide diphosphorylase (carboxylating) (EC 2.4.2.19). Genes: BNA6 (LCER1_G005843, A0A7D8UKW1)
  nicotinate beta-D-ribonucleotide + CO2 + diphosphate = quinolinate + 5-phospho-alpha-D-ribose 1-diphosphate + 2 H(+) [RHEA:12733]

Sub-pathway: deamido-NAD(+) from nicotinate D-ribonucleotide
Step 1 of 1: nicotinate-nucleotide adenylyltransferase (EC 2.7.7.18); nicotinamide-nucleotide adenylyltransferase (EC 2.7.7.1). Genes: LCER1_G000388 (A0A7D8ZDF5)
  nicotinate beta-D-ribonucleotide + ATP + H(+) = deamido-NAD(+) + diphosphate [RHEA:22860]
  beta-nicotinamide D-ribonucleotide + ATP + H(+) = diphosphate + NAD(+) [RHEA:21360]

Not placed at a step:
Other members. Genes: SPCC553.02 (LCER1_G002890, A0A7D8YSB3)

Pathway: NAD(+) biosynthesis (cofactor biosynthesis) in Lachnellula cervina.
